EMBL GEMs bacterium A52C2: Fatty Acid Metabolism
Organism: bacterium A52C2
5 reactions.
The model file names no subsystems; reactions are grouped by the subsystem or pathway that their identifiers have in BiGG, VMH, KEGG or MetaCyc, so a group may be only a fragment of its pathway.

reaction | equation | compartment | EC | gene rule | PMID
FAS120: Fatty acid synthase  n C120 | Decanoate (n-C10:0) + 3 H+ + Malonyl-CoA + 2 NADPH → CO2 + CoA + Dodecanoate (n-C12:0) + H2O + 2 NADP+ | cytosol | 2.3.1.85 | - | -
PLIPA1E160 | H2O + Phosphatidylethanolamine (dihexadecanoyl, n-C16:0) → 2-Acyl-sn-glycero-3-phosphoethanolamine (n-C16:0) + H+ + Hexadecanoate (n-C16:0) | cytosol | 3.1.1.32 | - | -
FAS181: Fatty acid synthase  n C181 | 4 H+ + Hexadecanoate (n-C16:0) + Malonyl-CoA + 3 NADPH + O2 → CO2 + CoA + 3 H2O + 3 NADP+ + Octadecenoate (n-C18:1) | cytosol | - | - | -
FAO10 | ATP + 9 CoA + 7 FAD + 8 H2O + 8 NAD+ + Octadecenoate (n-C18:1) → 9 Acetyl-CoA + AMP + 7 FADH2 + 8 H+ + 8 NADH + Diphosphate | cytosol | - | - | -
PLIPA1E180 | H2O + Phosphatidylethanolamine (dioctadecanoyl, n-C18:0) → 2-Acyl-sn-glycero-3-phosphoethanolamine (n-C18:0) + H+ + Octadecanoate (n-C18:0) | cytosol | 3.1.1.32 | - | -